EMBL GEMs Acetobacterium woodii DSM 1030: Transport, Outer Membrane
Organism: Acetobacterium woodii DSM 1030
11 reactions and 1 gene.
The model file names no subsystems; reactions are grouped by the subsystem or pathway that their identifiers have in BiGG, VMH, KEGG or MetaCyc, so a group may be only a fragment of its pathway.

reaction | equation | compartment | EC | gene rule | PMID
1,3-propanediol transporter via diffusion (extracellular to periplasm) | 1,3-Propanediol [extracellular space] ⇌ 1,3-Propanediol [periplasm] | several | - | - | -
3,4DHBZt2 | 3,4-Dihydroxybenzoate [extracellular space] ⇌ 3,4-Dihydroxybenzoate [periplasm] | several | - | - | -
3OXOADPt LPAREN ex RPAREN | 3-Oxoadipate [extracellular space] ⇌ 3-Oxoadipate [periplasm] | several | - | - | -
4-Hydroxybenzoate transport (extracellular) | 4-Hydroxybenzoate [extracellular space] ⇌ 4-Hydroxybenzoate [periplasm] | several | - | WP_014356872.1 | -
Fe(III)hydroxamine transport via ton system (extracellular) | Fe(III)hydroxamate [extracellular space] + H+ [periplasm] → H+ [cytosol] + Fe(III)hydroxamate [periplasm] | several | - | - | -
Guanine transport via diffusion (extracellular to periplasm) | Guanine [extracellular space] ⇌ Guanine [periplasm] | several | - | WP_014356872.1 | -
4-hydroxyphenylacetate transport via diffusion (extracellular to periplasm) | 4-Hydroxyphenylacetate [extracellular space] ⇌ 4-Hydroxyphenylacetate [periplasm] | several | - | - | -
Oxalate:Formate antiporter (extracellular to periplasm) | Oxalate [extracellular space] ⇌ Oxalate [periplasm] | several | - | WP_014356872.1 | -
Protoheme transport irreversible out via diffusion (periplasm to extracellular) | Protoheme [periplasm] → Protoheme [extracellular space] | several | - | - | -
Salmochelin S4 Fe III transport via ton system extracellular | H+ [periplasm] + Salmochelin-S4-Fe-III [extracellular space] → H+ [cytosol] + Salmochelin-S4-Fe-III [periplasm] | several | - | - | -
Toluene  outer membrane porin transport | Toluene [extracellular space] ⇌ Toluene [periplasm] | several | - | WP_014356872.1 | -